# Homologous recombination - Halorussus limi
KEGG pathway halx03440
Organism: Halorussus limi (Prokaryotes > Archaea > Methanobacteriota > Halorussus)
Projected from a reference pathway through KEGG orthologs, so not all of it need apply to this organism.
Class: Genetic Information Processing > Replication and repair

[Genes]
M0R89_06390: DHH family phosphoesterase [K07462; EC 3.1.-.-]
M0R89_08330: single-stranded DNA binding protein [K07466]
